Organism: Helicobacter canis NCTC 12740. Proteins placed by automatic annotation (unreviewed entries).

Sub-pathway: glycine from L-serine
Step 1 of 1: glycine hydroxymethyltransferase (EC 2.1.2.1). Genes: glyA (HMPREF2087_00553, V8CKT0)
  (6R)-5,10-methylene-5,6,7,8-tetrahydrofolate + glycine + H2O = (6S)-5,6,7,8-tetrahydrofolate + L-serine [RHEA:15481]

Pathway: glycine biosynthesis (amino-acid biosynthesis) in Helicobacter canis NCTC 12740.
